Phosphatidylethanolamine biosynthesis in Tamaricihabitans halophyticus

Class: Phospholipid metabolism. Proteins placed by automatic annotation (unreviewed entries).

Sub-pathway: phosphatidylethanolamine from CDP-diacylglycerol
Step 2 of 2: phosphatidylserine decarboxylase (EC 4.1.1.65). Genes: psd (EV191_101544, A0A4R2RA79)
  a 1,2-diacyl-sn-glycero-3-phospho-L-serine + H(+) = a 1,2-diacyl-sn-glycero-3-phosphoethanolamine + CO2 [RHEA:20828]
